A KEGG organism pathway
Organism: Sander vitreus (walleye) (Eukaryotes > Animals > Fishes > other Teleostei)
Genes are placed on KEGG's reference pathway by orthology. The organism may not use every step.
Only part of this genome's gene assignments is listed here.

[Reactions]
- Riboflavin => FMN. ATP + Riboflavin <=> ADP + FMN (R00549, EC 2.7.1.26). Catalysed by riboflavin kinase: rfk (144518278).
- FMN => FAD. ATP + FMN <=> Diphosphate + FAD (R00161, EC 2.7.7.2). Catalysed by FAD synthetase: flad1 (144519621).
- FMN => Riboflavin. FMN + H2O <=> Riboflavin + Orthophosphate (R00548, EC 3.1.3.2). Catalysed by tartrate-resistant acid phosphatase type 5: acp5a (144526781).
- FAD => FMN. FAD + H2O <=> AMP + FMN (R00160, EC 3.6.1.9). Catalysed by ectonucleotide pyrophosphatase/phosphodiesterase family member 1/3: 144529255.

This pathway is Riboflavin metabolism - Sander vitreus (walleye).
KEGG pathway svit00740
Class: Metabolism > Metabolism of cofactors and vitamins
